Monobactam biosynthesis - Andreesenella acetica
KEGG pathway cace00261
Organism: Andreesenella acetica (Prokaryotes > Bacteria > Clostridia > Andreesenella)
Genes are placed on KEGG's reference pathway by orthology. The organism may not use every step.
Class: Metabolism > Biosynthesis of other secondary metabolites

[Reactions]
L-Aspartate => 4-Phospho-L-aspartate. ATP + L-Aspartate <=> ADP + 4-Phospho-L-aspartate (R00480, EC 2.7.2.4). Catalysed by aspartate kinase: dapG1 (CACET_c03840), CACET_c07110, dapG2 (CACET_c09050).
Sulfate => Adenylyl sulfate. ATP + Sulfate <=> Diphosphate + Adenylyl sulfate (R00529, EC 2.7.7.4). Catalysed by bifunctional enzyme CysN/CysC: cysNC (CACET_c13400); sulfate adenylyltransferase subunit 2: cysD1 (CACET_c13390).
Pyruvate + L-Aspartate 4-semialdehyde => (2S,4S)-4-Hydroxy-2,3,4,5-tetrahydrodipicolinate. L-Aspartate 4-semialdehyde + Pyruvate <=> (2S,4S)-4-Hydroxy-2,3,4,5-tetrahydrodipicolinate + H2O (R10147, EC 4.3.3.7). Catalysed by 4-hydroxy-tetrahydrodipicolinate synthase: dapA1 (CACET_c09020), dapA2 (CACET_c11430).
(2S,4S)-4-Hydroxy-2,3,4,5-tetrahydrodipicolinate => 2,3,4,5-Tetrahydrodipicolinate. 2,3,4,5-Tetrahydrodipicolinate + NAD+ + H2O <=> (2S,4S)-4-Hydroxy-2,3,4,5-tetrahydrodipicolinate + NADH + H+ (R04198, EC 1.17.1.8). Catalysed by 4-hydroxy-tetrahydrodipicolinate reductase: dapB1 (CACET_c09030).
(2S,4S)-4-Hydroxy-2,3,4,5-tetrahydrodipicolinate => 2,3,4,5-Tetrahydrodipicolinate. 2,3,4,5-Tetrahydrodipicolinate + NADP+ + H2O <=> (2S,4S)-4-Hydroxy-2,3,4,5-tetrahydrodipicolinate + NADPH + H+ (R04199, EC 1.17.1.8). Catalysed by 4-hydroxy-tetrahydrodipicolinate reductase: dapB1.
(S)-4-Hydroxymandelate => 4-Hydroxyphenylglyoxylate. (S)-4-Hydroxymandelate + Oxygen <=> 4-Hydroxyphenylglyoxylate + Hydrogen peroxide (R06633, EC 1.1.3.46). Catalysed by 4-hydroxymandelate oxidase: lldD (CACET_c16820).

[Other genes on the map]
asd (CACET_c09010): aspartate-semialdehyde dehydrogenase Asd [K00133; EC 1.2.1.11]
